folate transformations II

Organism: Boechera stricta
Source: BstrictaCyc enzyme list, placed on PMN pathways by enzyme name (computationally predicted pathway/genome database)

Reaction steps:
1. L-serine + a tetrahydrofolate <=> glycine + a 5,10-methylenetetrahydrofolate + H2O (EC 2.1.2.1; GLYOHMETRANS-RXN)
   enzyme: 5,10-methylenetetrahydrofolate:glycine hydroxymethyltransferase, encoded by Bostr.15697s0093, Bostr.6773s0008, Bostr.5942s0001, Bostr.29827s0143, Bostr.9017s0019, Bostr.9017s0022, Bostr.12659s0054, Bostr.25542s0227
   follows step 3, 6
2. a 5,10-methylenetetrahydrofolate + dUMP => dTMP + a 7,8-dihydrofolate (EC 2.1.1.45; THYMIDYLATESYN-RXN)
   enzyme: thymidylate synthase, encoded by Bostr.18351s0100, Bostr.7867s1317, Bostr.5022s0076
   follows step 4
3. a 7,8-dihydrofolate + NADPH + H+ => a tetrahydrofolate + NADP+ (EC 1.5.1.3; DIHYDROFOLATEREDUCT-RXN)
   enzyme: dihydrofolate reductase, encoded by Bostr.7867s0246, Bostr.18351s0100, Bostr.7867s1317, Bostr.5022s0076, Bostr.0568s0248
4. glycine + a tetrahydrofolate + NAD+ => a 5,10-methylenetetrahydrofolate + ammonium + CO2 + NADH (EC 1.4.1.27; GCVMULTI-RXN)
   enzyme: gcv system, encoded by Bostr.23794s0591, Bostr.26527s0328
   follows step 6
5. a 5,10-methylenetetrahydrofolate + H+ + NADH => a 5-methyltetrahydrofolate + NAD+ (EC 1.5.1.20; 1.5.1.20-RXN)
   enzyme: 5,10-methylenetetrahydrofolate reductase, encoded by Bostr.29344s0005, Bostr.25993s0356
   follows step 1
6. L-homocysteine + a 5-methyltetrahydrofolate => L-methionine + a tetrahydrofolate (EC 2.1.1.13; HOMOCYSMETB12-RXN)
   enzyme: methionine synthase, encoded by Bostr.26527s0111
7. a tetrahydrofolate + ATP + formate <=> an N10-formyltetrahydrofolate + ADP + phosphate (EC 6.3.4.3; FORMATETHFLIG-RXN)
   enzyme: formate:tetrahydropteroylpolyglutamate ligase, encoded by Bostr.26675s0127
8. a 5,10-methylenetetrahydrofolate + NADP+ <=> a 5,10-methenyltetrahydrofolate + NADPH (EC 1.5.1.5; METHYLENETHFDEHYDROG-NADP-RXN)
   enzyme: methylenetetrahydrofolate dehydrogenase, encoded by Bostr.10064s0006, Bostr.10064s0044, Bostr.10064s0045, Bostr.13158s0243, Bostr.13158s0246, Bostr.15654s0045, Bostr.23794s0206, Bostr.26959s0357, Bostr.3640s0006, Bostr.20129s0151, Bostr.7128s0180, Bostr.19424s0053
   follows step 1, 4
9. a (6S)-5-formyltetrahydrofolate + ATP => a 5,10-methenyltetrahydrofolate + ADP + phosphate (EC 6.3.3.2; 5-FORMYL-THF-CYCLO-LIGASE-RXN)
   enzyme: 5-formyltetrahydrofolate cyclo-ligase, encoded by Bostr.7903s0073, Bostr.2902s0039
   follows step 10
10. a 5,10-methenyltetrahydrofolate + H2O => a (6S)-5-formyltetrahydrofolate + H+ (RXN-6321)
   no enzyme is linked to this step in the database
   follows step 8
11. a 5,10-methenyltetrahydrofolate + H2O <=> an N10-formyltetrahydrofolate + H+ (EC 3.5.4.9; METHENYLTHFCYCLOHYDRO-RXN)
   enzyme: methenyltetrahydrofolate cyclohydrolase, encoded by Bostr.10064s0006, Bostr.10064s0044, Bostr.10064s0045, Bostr.13158s0243, Bostr.13158s0246, Bostr.15654s0045, Bostr.23794s0206, Bostr.26959s0357, Bostr.3640s0006, Bostr.20129s0151, Bostr.7128s0180, Bostr.19424s0053
   follows step 9, 8

Genes (33): Bostr.15697s0093, Bostr.6773s0008, Bostr.5942s0001, Bostr.29827s0143, Bostr.9017s0019, Bostr.9017s0022, Bostr.12659s0054, Bostr.25542s0227, Bostr.18351s0100, Bostr.7867s1317, Bostr.5022s0076, Bostr.7867s0246, Bostr.0568s0248, Bostr.23794s0591, Bostr.26527s0328, Bostr.29344s0005, Bostr.25993s0356, Bostr.26527s0111, Bostr.26675s0127, Bostr.10064s0006, Bostr.10064s0044, Bostr.10064s0045, Bostr.13158s0243, Bostr.13158s0246, Bostr.15654s0045, Bostr.23794s0206, Bostr.26959s0357, Bostr.3640s0006, Bostr.20129s0151, Bostr.7128s0180, Bostr.19424s0053, Bostr.7903s0073, Bostr.2902s0039

Identifier: PWY-3841
Pathway class: Folate Transformations
Evidence in the reference record: computational

Summary (from the reference record of this pathway):
General information: The formation of the formyl and methyl derivatives of tetrahydrofolate (vitamin B9) (tetrahydrofolate biosynthesis II) directly involved in or representing sidesteps of the biosynthesis of this vital cofactors [PMID 9190084] [PMID 10785666] is displayed in this pathway. Folates are involved in a wide range of key metabolic functions in plants [PMID 11960743] [PMID 12644692] mediating fluxes through C1-pathways with a high demand for methylated compounds such as secondary metabolites [PMID 11337394]. Plants prefer the polyglutamylated forms of folates (compare folate polyglutamylation, folate polyglutamylation II) since the turnover rate of those compounds is markedly increased [PMID 9190084] and meets the high demands for folates as observed in plants [PMID 11960743]. In addition the conjugated forms of folate facilitate the retention of the vitamin within the cell and its subcellular compartments [PMID 1916088]. The plant enzymes involved in this pathway, although essentially catalyzing the same steps, have been found to differ in many regards from their bacterial counterparts [PMID 9190084] [PMID 14745019] [PMID 15500462]. Special information: Folates are tripartite molecules and are made up of pterin, p-aminobenzoate (pPABA) and glutamate moieties. The one-carbon units are either attached to the N-5 of the pterin moietie, to the N-10 of the pPAPA moiety or are brigded in between those two (e.g. 5,10-methenyl or methylene-THF). The different forms of folates are jointly connected and easily convertible into each other through a tight network of reactions (folate transformations I). Most of the enzymes have been identified in plants but some of them such as the formyltetrahydrofolate deformylase, presumably involved in the mutual conversion of tetrahydrofolate and its 10-formyl derivative remain to be demonstrated. Among the many folates (6S)-5-formyl-tetrahydrofolate mono-L-glutamate is the most enigmatic compound involved in the folate biosynthesis. (6S)-5-formyl-tetrahydrofolate mono-L-glutamate is the only folate derivative that does not serve as a cofactor in the C1-metabolism, but it is the most frequent and stable form of folates found in plants [PMID 8480361]. Moreover, (6S)-5-formyl-tetrahydrofolate mono-L-glutamate is known to inhibit most of the folate dependent enzymes at physiological concentrations. The biological role of this compound is still poorly understood but it has been discussed as factor involved in the regulation of essential biosynthetic steps such as the formation of serine during photorespiration [PMID 15888445] [PMID 12207015]. The complete set of folate enzymes is only present in mitochondria. However, the recent discovery that folylpolyglutamate synthases are present in cytosol, mitochondria and plastids with each of them encoded by a different gene in Arabidopsis thaliana [PMID 11752472] points to the fact that at least parts of the pathway can be carried out independently in those compartments. Interestingly, the enzyme hydrolyzing the polyglutamylated folates (γ-glutamyl hydrolase) has been found to be an extracellular enzyme in plants [PMID 8912628]. Consequently, the transport and exact conversion of folates and their derivatives within the different cell compartments and their regulation pattern remains to be clarified before successfully attempting the endeavor to genetically engineer this pathway.
